MapMan bin: Coenzyme metabolism > FMN/FAD biosynthesis > FMN hydrolase
Species: Magnolia biondii
Database: MapMan bin assignment (PLAZA 5.0)
Identifier: 7.10.10
Parent bin: Coenzyme metabolism > FMN/FAD biosynthesis

Genes assigned to this bin (1):
- MBI08_g02107_MAGBIO
